Organism: Helianthus annuus
Source: MapMan bin assignment (PLAZA 5.0)

Genes assigned to this bin (9):
HanXRQChr10g0301901 HanXRQChr07g0197261 HanXRQChr05g0150861 HanXRQChr06g0173201 HanXRQChr17g0537471 HanXRQChr05g0135381 HanXRQChr06g0178991 HanXRQChr03g0084691 HanXRQChr16g0515081

MapMan bin: Phytohormone action > abscisic acid > conjugation and degradation > abscisic acid hydroxylase
Identifier: 11.1.3.2
Parent bin: Phytohormone action > abscisic acid > conjugation and degradation
